Fatty acid beta-oxidation in Hyphomicrobium denitrificans 1NES1

Class: Lipid metabolism. Proteins placed by automatic annotation (unreviewed entries).

Member: long-chain-acyl-CoA dehydrogenase (EC 1.3.8.8); medium-chain acyl-CoA dehydrogenase (EC 1.3.8.7). Genes: fadE (HYPDE_31653, N0BD18)
  a long-chain 2,3-saturated fatty acyl-CoA + oxidized [electron-transfer flavoprotein] + H(+) = a long-chain (2E)-enoyl-CoA + reduced [electron-transfer flavoprotein] [RHEA:17721]
  a medium-chain 2,3-saturated fatty acyl-CoA + oxidized [electron-transfer flavoprotein] + H(+) = a medium-chain (2E)-enoyl-CoA + reduced [electron-transfer flavoprotein] [RHEA:14477]
Member: 3-hydroxyacyl-CoA dehydrogenase (EC 1.1.1.35). Genes: HYPDE_31648 (N0B3E1)
  a (3S)-3-hydroxyacyl-CoA + NAD(+) = a 3-oxoacyl-CoA + NADH + H(+) [RHEA:22432]
Other members. Genes: HYPDE_25378 (N0B9J4)
